Pathway: Lipopolysaccharide biosynthesis - Amphritea japonica
KEGG pathway ajp00540
Organism: Amphritea japonica (Prokaryotes > Bacteria > other Gammaproteobacteria > Amphritea)
Derived from the reference map by orthology, which does not show that the pathway is active here.
Class: Metabolism > Glycan biosynthesis and metabolism

[KDO2-lipid A biosynthesis, Raetz pathway, LpxL-LpxM type (module M00060, partly present)]
1. UDP-N-acetyl-alpha-D-glucosamine => UDP-3-O-(3-hydroxytetradecanoyl)-N-acetylglucosamine. (3R)-3-Hydroxytetradecanoyl-[acyl-carrier protein] + UDP-N-acetyl-alpha-D-glucosamine <=> Acyl-carrier protein + UDP-3-O-(3-hydroxytetradecanoyl)-N-acetylglucosamine (R04567, EC 2.3.1.129). Catalysed by UDP-N-acetylglucosamine acyltransferase: lpxA (AMJAP_0484).
2. UDP-3-O-(3-hydroxytetradecanoyl)-N-acetylglucosamine => UDP-3-O-(3-hydroxytetradecanoyl)-D-glucosamine. UDP-3-O-(3-hydroxytetradecanoyl)-N-acetylglucosamine + H2O <=> UDP-3-O-(3-hydroxytetradecanoyl)-D-glucosamine + Acetate (R04587, EC 3.5.1.108). Catalysed by UDP-3-O-[3-hydroxymyristoyl] N-acetylglucosamine deacetylase: lpxC (AMJAP_0918).
3. UDP-3-O-(3-hydroxytetradecanoyl)-D-glucosamine => UDP-2,3-bis(3-hydroxytetradecanoyl)glucosamine. UDP-3-O-(3-hydroxytetradecanoyl)-D-glucosamine + (3R)-3-Hydroxytetradecanoyl-[acyl-carrier protein] <=> UDP-2,3-bis(3-hydroxytetradecanoyl)glucosamine + Acyl-carrier protein (R04550, EC 2.3.1.191). Catalysed by UDP-3-O-[3-hydroxymyristoyl] glucosamine N-acyltransferase: lpxD (AMJAP_0482).
4. UDP-2,3-bis(3-hydroxytetradecanoyl)glucosamine => Lipid X. UDP-2,3-bis(3-hydroxytetradecanoyl)glucosamine + H2O <=> UMP + Lipid X (R04549, EC 3.6.1.54). Catalysed by UDP-2,3-diacylglucosamine hydrolase: lpxH (AMJAP_1724).
5. UDP-2,3-bis(3-hydroxytetradecanoyl)glucosamine + Lipid X => Lipid A disaccharide. UDP-2,3-bis(3-hydroxytetradecanoyl)glucosamine + Lipid X <=> UDP + Lipid A disaccharide (R04606, EC 2.4.1.182). Catalysed by lipid-A-disaccharide synthase: lpxB (AMJAP_0485).
6. Lipid A disaccharide => 2,3,2'3'-Tetrakis(3-hydroxytetradecanoyl)-D-glucosaminyl-1,6-beta-D-glucosamine 1,4'-bisphosphate. ATP + Lipid A disaccharide <=> ADP + 2,3,2'3'-Tetrakis(3-hydroxytetradecanoyl)-D-glucosaminyl-1,6-beta-D-glucosamine 1,4'-bisphosphate (R04657, EC 2.7.1.130). Catalysed by tetraacyldisaccharide 4'-kinase: lpxK (AMJAP_1502).
7. 2,3,2'3'-Tetrakis(3-hydroxytetradecanoyl)-D-glucosaminyl-1,6-beta-D-glucosamine 1,4'-bisphosphate => 3-Deoxy-D-manno-octulosonyl-lipid IV(A). 2,3,2'3'-Tetrakis(3-hydroxytetradecanoyl)-D-glucosaminyl-1,6-beta-D-glucosamine 1,4'-bisphosphate + CMP-3-deoxy-D-manno-octulosonate <=> 3-Deoxy-D-manno-octulosonyl-lipid IV(A) + CMP (R04658, EC 2.4.99.12). Catalysed by 3-deoxy-D-manno-octulosonic-acid transferase: kdtA (AMJAP_0215).
8. 3-Deoxy-D-manno-octulosonyl-lipid IV(A) => KDO2-lipid IVA. 3-Deoxy-D-manno-octulosonyl-lipid IV(A) + CMP-3-deoxy-D-manno-octulosonate <=> KDO2-lipid IVA + CMP (R05074, EC 2.4.99.13). Catalysed by 3-deoxy-D-manno-octulosonic-acid transferase: kdtA.
9. KDO2-lipid IVA => Lauroyl-KDO2-lipid IV(A). Dodecanoyl-[acyl-carrier protein] + KDO2-lipid IVA <=> Lauroyl-KDO2-lipid IV(A) + Acyl-carrier protein (R05146, EC 2.3.1.241). Catalysed by Kdo2-lipid IVA lauroyltransferase/acyltransferase: AMJAP_0024, AMJAP_0209, AMJAP_0521.
10. Lauroyl-KDO2-lipid IV(A) => KDO2-lipid A. Reaction R05075. No gene is listed for this step.

[Further reactions]
  4'-Dephosphorylated 1-PEtN-KDO-lipid A => H. pylori KDO-lipid A. 4'-Dephosphorylated 1-PEtN-KDO-lipid A + H2O <=> H. pylori KDO-lipid A + (R)-3-(Tetradecanoyloxy)hexadecanoic acid (R12204, EC 3.1.1.-). Catalysed by lipid A 3-O-deacylase: AMJAP_2548.
  KDO2-lipid A => 3'-O-Deacylated KDO2-lipid A. KDO2-lipid A + H2O <=> 3'-O-Deacylated KDO2-lipid A + (R)-3-(Tetradecanoyloxy)tetradecanoic acid (R12196, EC 3.1.1.-). Catalysed by lipid A 3-O-deacylase: AMJAP_2548.
  D-Arabinose 5-phosphate => 3-Deoxy-D-manno-octulosonate 8-phosphate. 3-Deoxy-D-manno-octulosonate 8-phosphate + Orthophosphate <=> Phosphoenolpyruvate + D-Arabinose 5-phosphate + H2O (R03254, EC 2.5.1.55). Catalysed by 2-dehydro-3-deoxyphosphooctonate aldolase (KDO 8-P synthase): kdsA (AMJAP_0957).
  3-Deoxy-D-manno-octulosonate 8-phosphate => 3-Deoxy-D-manno-octulosonate. 3-Deoxy-D-manno-octulosonate 8-phosphate + H2O <=> 3-Deoxy-D-manno-octulosonate + Orthophosphate (R03350, EC 3.1.3.45). Catalysed by 3-deoxy-D-manno-octulosonate 8-phosphate phosphatase (KDO 8-P phosphatase): kdsC (AMJAP_2690).
  3-Deoxy-D-manno-octulosonate => CMP-3-deoxy-D-manno-octulosonate. CTP + 3-Deoxy-D-manno-octulosonate <=> Diphosphate + CMP-3-deoxy-D-manno-octulosonate (R03351, EC 2.7.7.38). Catalysed by 3-deoxy-manno-octulosonate cytidylyltransferase (CMP-KDO synthetase): kdsB (AMJAP_1504).
  Sedoheptulose 7-phosphate <=> D-glycero-beta-D-manno-Heptose 7-phosphate (R05645, EC 5.3.1.28). Catalysed by D-sedoheptulose 7-phosphate isomerase: AMJAP_0216, AMJAP_0894.
  D-glycero-beta-D-manno-Heptose 7-phosphate => D-glycero-beta-D-manno-Heptose 1,7-bisphosphate. ATP + D-glycero-beta-D-manno-Heptose 7-phosphate <=> ADP + D-glycero-beta-D-manno-Heptose 1,7-bisphosphate (R05646, EC 2.7.1.167). Catalysed by D-beta-D-heptose 7-phosphate kinase / D-beta-D-heptose 1-phosphate adenosyltransferase: gmhC (AMJAP_0211).
  D-glycero-beta-D-manno-Heptose 1,7-bisphosphate => D-glycero-beta-D-manno-Heptose 1-phosphate. D-glycero-beta-D-manno-Heptose 1,7-bisphosphate + H2O <=> D-glycero-beta-D-manno-Heptose 1-phosphate + Orthophosphate (R05647, EC 3.1.3.82). Catalysed by D-glycero-D-manno-heptose 1,7-bisphosphate phosphatase: gmhB (AMJAP_0020).
  D-glycero-beta-D-manno-Heptose 1-phosphate => ADP-D-glycero-beta-D-manno-heptose. ATP + D-glycero-beta-D-manno-Heptose 1-phosphate <=> Diphosphate + ADP-D-glycero-beta-D-manno-heptose (R05644, EC 2.7.7.70). Catalysed by D-beta-D-heptose 7-phosphate kinase / D-beta-D-heptose 1-phosphate adenosyltransferase: gmhC.
  Sedoheptulose 7-phosphate <=> D-glycero-alpha-D-manno-Heptose 7-phosphate (R09769, EC 5.3.1.28). Catalysed by D-sedoheptulose 7-phosphate isomerase: AMJAP_0216, AMJAP_0894.
  D-glycero-alpha-D-manno-Heptose 1,7-bisphosphate => D-glycero-alpha-D-manno-Heptose 1-phosphate. D-glycero-alpha-D-manno-Heptose 1,7-bisphosphate + H2O <=> D-glycero-alpha-D-manno-Heptose 1-phosphate + Orthophosphate (R09771, EC 3.1.3.83). Catalysed by D-glycero-D-manno-heptose 1,7-bisphosphate phosphatase: gmhB.
  Octadecanoyl-[acyl-carrier protein] + H. pylori KDO2-lipid IVA <=> Stearoyl-KDO2-lipid IVA + Acyl-carrier protein (R12193, EC 2.3.1.-). Catalysed by Kdo2-lipid IVA lauroyltransferase/acyltransferase: AMJAP_0024, AMJAP_0209, AMJAP_0521.
  D-Arabinose 5-phosphate <=> D-Ribulose 5-phosphate (R01530, EC 5.3.1.13). Catalysed by arabinose-5-phosphate isomerase: AMJAP_2689.
  3-Deoxy-D-manno-octulosonyl-lipid IV(A) + CMP-3-deoxy-D-manno-octulosonate <=> Di[3-deoxy-D-manno-octulosonyl]-lipid IV(A) + CMP (R06285, EC 2.4.99.13). Catalysed by 3-deoxy-D-manno-octulosonic-acid transferase: kdtA.

[Other genes on the map]
  waaC (AMJAP_0202): heptosyltransferase I [K02841; EC 2.4.99.23]
  AMJAP_0206: hypothetical protein [K02847; EC 2.4.99.26]
